Arginine biosynthesis in Candidatus Sungbacteria bacterium

Genome GCA_016432465.1 (Other_Bacteria); 3 of 12 orthologous groups present.

- ArgD, Acetylornithine aminotransferase (COG0160; EC 2.6.1.11): HYW89_00610 (QQG45425.1, 440 aa)
  N(2)-acetyl-L-ornithine + 2-oxoglutarate = N-acetyl-L-glutamate 5-semialdehyde + L-glutamate
- ArgD, Acetylornithine aminotransferase (COG4992; EC 2.6.1.11;EC 2.6.1.17): HYW89_01580 (QQG45596.1, 411 aa)
  N(2)-acetyl-L-ornithine + 2-oxoglutarate = N-acetyl-L-glutamate 5-semialdehyde + L-glutamate; N-succinyl-(2S,6S)-2,6-diaminopimelate + 2-oxoglutarate = (S)-2-succinylamino-6-oxoheptanedioate + L-glutamate
- ArgH, Argininosuccinate lyase (COG0165; EC 4.3.2.1): HYW89_01395 (QQG45566.1, 392 aa)
  2-(N(omega)-L-arginino)succinate = fumarate + L-arginine
Not found in this genome: ArgA (COG1246), ArgJ (COG1364), ArgB (COG0548), ArgC (COG0002), ArgE (COG0624), CarA (COG0505), CarB (COG0458), ArgF (COG0078), ArgG (COG0137)
